L-histidine biosynthesis in Egibacter rhizosphaerae

Class: Amino-acid biosynthesis. Proteins placed by automatic annotation (unreviewed entries).

Sub-pathway: L-histidine from 5-phospho-alpha-D-ribose 1-diphosphate
Step 1 of 9: ATP phosphoribosyltransferase (EC 2.4.2.17). Genes: hisG (ER308_06375, A0A411YDA7)
  1-(5-phospho-beta-D-ribosyl)-ATP + diphosphate = 5-phospho-alpha-D-ribose 1-diphosphate + ATP [RHEA:18473]
Step 2 of 9: phosphoribosyl-ATP diphosphatase (EC 3.6.1.31). Genes: hisE (ER308_06380, A0A411YDF9)
  1-(5-phospho-beta-D-ribosyl)-ATP + H2O = 1-(5-phospho-beta-D-ribosyl)-5'-AMP + diphosphate + H(+) [RHEA:22828]
Step 3 of 9: phosphoribosyl-AMP cyclohydrolase (EC 3.5.4.19); phosphoribosyl-ATP diphosphatase (EC 3.6.1.31). Genes: hisI (ER308_21090, A0A411YKQ8)
  1-(5-phospho-beta-D-ribosyl)-5'-AMP + H2O = 1-(5-phospho-beta-D-ribosyl)-5-[(5-phospho-beta-D-ribosylamino)methylideneamino]imidazole-4-carboxamide [RHEA:20049]
  1-(5-phospho-beta-D-ribosyl)-ATP + H2O = 1-(5-phospho-beta-D-ribosyl)-5'-AMP + diphosphate + H(+) [RHEA:22828]
Step 4 of 9: 1-(5-phosphoribosyl)-5-[(5-phosphoribosylamino)methylideneamino]imidazole-4-carboxamide isomerase (EC 5.3.1.16). Genes: hisA (ER308_21105, A0A411YKU0)
  1-(5-phospho-beta-D-ribosyl)-5-[(5-phospho-beta-D-ribosylamino)methylideneamino]imidazole-4-carboxamide = 5-[(5-phospho-1-deoxy-D-ribulos-1-ylimino)methylamino]-1-(5-phospho-beta-D-ribosyl)imidazole-4-carboxamide [RHEA:15469]
Step 5 of 9: imidazole glycerol-phosphate synthase (EC 4.3.2.10). Genes: hisF (ER308_21100, A0A411YKU5)
  5-[(5-phospho-1-deoxy-D-ribulos-1-ylimino)methylamino]-1-(5-phospho-beta-D-ribosyl)imidazole-4-carboxamide + L-glutamine = D-erythro-1-(imidazol-4-yl)glycerol 3-phosphate + 5-amino-1-(5-phospho-beta-D-ribosyl)imidazole-4-carboxamide + L-glutamate + H(+) [RHEA:24793]
Step 5 of 9: imidazole glycerol-phosphate synthase (EC 4.3.2.10); glutaminase (EC 3.5.1.2). Genes: hisH (ER308_21110, A0A411YKR4)
  5-[(5-phospho-1-deoxy-D-ribulos-1-ylimino)methylamino]-1-(5-phospho-beta-D-ribosyl)imidazole-4-carboxamide + L-glutamine = D-erythro-1-(imidazol-4-yl)glycerol 3-phosphate + 5-amino-1-(5-phospho-beta-D-ribosyl)imidazole-4-carboxamide + L-glutamate + H(+) [RHEA:24793]
  L-glutamine + H2O = L-glutamate + NH4(+) [RHEA:15889]
Step 6 of 9: imidazoleglycerol-phosphate dehydratase (EC 4.2.1.19). Genes: hisB (ER308_21115, A0A411YKR5)
  D-erythro-1-(imidazol-4-yl)glycerol 3-phosphate = 3-(imidazol-4-yl)-2-oxopropyl phosphate + H2O [RHEA:11040]
Step 7 of 9: histidinol-phosphate transaminase (EC 2.6.1.9). Genes: hisC (ER308_09930, A0A411YF06), hisC (ER308_21120, A0A411YLV4)
  L-histidinol phosphate + 2-oxoglutarate = 3-(imidazol-4-yl)-2-oxopropyl phosphate + L-glutamate [RHEA:23744]

Not placed at a step:
Other members. Genes: hisD (ER308_21125, A0A411YKV9)
